beta-Lactam resistance - Candidatus Kinetoplastidibacterium galati
KEGG pathway kga01501
Organism: Candidatus Kinetoplastidibacterium galati (Prokaryotes > Bacteria > Betaproteobacteria > Kinetoplastidibacterium)
The steps and any description are KEGG's general ones. This genome's genes are matched to them by orthology.
Class: Human Diseases > Drug resistance: antimicrobial

The beta-lactam antibiotics are the most widely used group of antibiotics, which exert their effect by interfering with the structural crosslinking of peptidoglycans in bacterial cell walls. Over the past decades, a rapid increase in the number of beta-lactam-resistant clinical isolates is observed. Bacterial resistance to beta-lactam antibiotics can be achieved by any of the following strategies: producing inactivating enzymes called beta-lactamases, altering the beta-lactam targets of penicillin-binding proteins (PBPs), reducing transport of beta-lactams into the periplasmic space via changes in porins, and using the mechanisms for exclusion of beta-lactams by way of efflux pumps. Resistance may result from intrinsic properties of organisms, through gene mutations, and through plasmid- and transposon-specified genes.

## Interactions and regulation (reference wiring, genes placed by orthology)
beta-Lactam antibiotics inhibits ST1E_0155 [mrcA] and ST1E_0105 [mrdA].

## Genes
ST1E_0155: penicillin-binding protein 1A [K05366; EC 2.4.99.28, 3.4.16.4]
ST1E_0105: penicillin-binding protein 2 [K05515; EC 3.4.16.4]
